CMP-3-deoxy-D-manno-octulosonate biosynthesis in Lysobacter dokdonensis DS-58

Class: Nucleotide-sugar biosynthesis. Proteins placed by automatic annotation (unreviewed entries).

Sub-pathway: CMP-3-deoxy-D-manno-octulosonate from 3-deoxy-D-manno-octulosonate and CTP
Step 1 of 1: 3-deoxy-manno-octulosonate cytidylyltransferase (EC 2.7.7.38). Genes: kdsB (LF41_2938, A0A0A2WKP5)
  3-deoxy-alpha-D-manno-oct-2-ulosonate + CTP = CMP-3-deoxy-beta-D-manno-octulosonate + diphosphate [RHEA:23448]
